Organism: Amaranthus hypochondriacus
Source: PlantRegMap
Method: promoter scan with the factor's binding motif, no further support

Genes with the motif in their promoter (667):
AHYPO_006125, AHYPO_005029, AHYPO_005051, AHYPO_008558, AHYPO_002588, AHYPO_017551, AHYPO_005690, AHYPO_015609, AHYPO_019550, AHYPO_022913, AHYPO_018143, AHYPO_006022, AHYPO_017463, AHYPO_008649, AHYPO_020654, AHYPO_002617, AHYPO_007880, AHYPO_015745, AHYPO_022630, AHYPO_016262, AHYPO_012209, AHYPO_005368, AHYPO_014359, AHYPO_018260, AHYPO_013302,
AHYPO_011240, AHYPO_010839, AHYPO_011449, AHYPO_012080, AHYPO_001943, AHYPO_021118, AHYPO_010270, AHYPO_007727, AHYPO_020760, AHYPO_017883, AHYPO_009181, AHYPO_021268, AHYPO_010537, AHYPO_020965, AHYPO_007685, AHYPO_000787, AHYPO_018318, AHYPO_012454, AHYPO_018595, AHYPO_018314, AHYPO_008654, AHYPO_001368, AHYPO_011104, AHYPO_014265, AHYPO_010787,
AHYPO_009564, AHYPO_003651, AHYPO_002658, AHYPO_002846, AHYPO_008164, AHYPO_020144, AHYPO_014864, AHYPO_018563, AHYPO_011868, AHYPO_011775, AHYPO_003489, AHYPO_009730, AHYPO_017167, AHYPO_010546, AHYPO_019463, AHYPO_019210, AHYPO_007311, AHYPO_011632, AHYPO_011404, AHYPO_021853, AHYPO_017588, AHYPO_022268, AHYPO_017735, AHYPO_002154, AHYPO_015606,
AHYPO_012414, AHYPO_001773, AHYPO_008316, AHYPO_000424, AHYPO_005830, AHYPO_020716, AHYPO_022283, AHYPO_019761, AHYPO_021675, AHYPO_018669, AHYPO_019120, AHYPO_007777, AHYPO_012860, AHYPO_006481, AHYPO_017564, AHYPO_001141, AHYPO_022760, AHYPO_020711, AHYPO_011399, AHYPO_007427, AHYPO_013269, AHYPO_014848, AHYPO_021348, AHYPO_007340, AHYPO_012290,
AHYPO_003631, AHYPO_014733, AHYPO_005827, AHYPO_004239, AHYPO_013680, AHYPO_011861, AHYPO_011820, AHYPO_011308, AHYPO_008163, AHYPO_022842, AHYPO_014913, AHYPO_013765, AHYPO_022953, AHYPO_020796, AHYPO_017301, AHYPO_002209, AHYPO_018120, AHYPO_017074, AHYPO_013737, AHYPO_020761, AHYPO_011035, AHYPO_022615, AHYPO_005295, AHYPO_013492, AHYPO_018061,
AHYPO_015930, AHYPO_014049, AHYPO_012226, AHYPO_016966, AHYPO_005069, AHYPO_016449, AHYPO_001315, AHYPO_016053, AHYPO_009101, AHYPO_004885, AHYPO_005032, AHYPO_015201, AHYPO_014748, AHYPO_000062, AHYPO_001149, AHYPO_022239, AHYPO_014936, AHYPO_012277, AHYPO_006757, AHYPO_010290, AHYPO_013261, AHYPO_000226, AHYPO_005218, AHYPO_004152, AHYPO_020863,
AHYPO_000195, AHYPO_012436, AHYPO_011652, AHYPO_008959, AHYPO_021558, AHYPO_000441, AHYPO_020084, AHYPO_022933, AHYPO_008417, AHYPO_010891, AHYPO_015113, AHYPO_003860, AHYPO_004495, AHYPO_010518, AHYPO_006230, AHYPO_017538, AHYPO_006759, AHYPO_001804, AHYPO_013181, AHYPO_014865, AHYPO_013661, AHYPO_022662, AHYPO_015896, AHYPO_018462, AHYPO_011821,
AHYPO_005588, AHYPO_020658, AHYPO_016266, AHYPO_017232, AHYPO_021090, AHYPO_000963, AHYPO_006029, AHYPO_018309, AHYPO_015826, AHYPO_000279, AHYPO_019005, AHYPO_012776, AHYPO_001326, AHYPO_019063, AHYPO_002721, AHYPO_013961, AHYPO_020195, AHYPO_008837, AHYPO_017781, AHYPO_010748, AHYPO_008126, AHYPO_016061, AHYPO_009111, AHYPO_017595, AHYPO_011727,
AHYPO_018273, AHYPO_013771, AHYPO_005705, AHYPO_011080, AHYPO_015421, AHYPO_008293, AHYPO_009096, AHYPO_002947, AHYPO_008281, AHYPO_009453, AHYPO_001925, AHYPO_015114, AHYPO_003541, AHYPO_009557, AHYPO_023001, AHYPO_002361, AHYPO_010714, AHYPO_006263, AHYPO_013926, AHYPO_008319, AHYPO_001033, AHYPO_002412, AHYPO_016268, AHYPO_020842, AHYPO_014677,
AHYPO_007426, AHYPO_012119, AHYPO_015048, AHYPO_019194, AHYPO_017572, AHYPO_007615, AHYPO_000761, AHYPO_021364, AHYPO_001049, AHYPO_000937, AHYPO_014689, AHYPO_000886, AHYPO_019749, AHYPO_000608, AHYPO_016501, AHYPO_016243, AHYPO_004265, AHYPO_006578, AHYPO_022587, AHYPO_002041, AHYPO_021427, AHYPO_008568, AHYPO_014188, AHYPO_000800, AHYPO_015117,
AHYPO_022233, AHYPO_013009, AHYPO_022259, AHYPO_011808, AHYPO_015251, AHYPO_012665, AHYPO_010850, AHYPO_013166, AHYPO_007698, AHYPO_008282, AHYPO_016170, AHYPO_004112, AHYPO_003447, AHYPO_017903, AHYPO_012337, AHYPO_018417, AHYPO_017533, AHYPO_003702, AHYPO_004085, AHYPO_002648, AHYPO_004898, AHYPO_004513, AHYPO_022116, AHYPO_010794, AHYPO_017485,
AHYPO_016969, AHYPO_017159, AHYPO_013787, AHYPO_019162, AHYPO_014785, AHYPO_007413, AHYPO_015883, AHYPO_009744, AHYPO_018521, AHYPO_011370, AHYPO_008465, AHYPO_010558, AHYPO_003407, AHYPO_021453, AHYPO_011988, AHYPO_021704, AHYPO_005229, AHYPO_009527, AHYPO_015817, AHYPO_005563, AHYPO_009626, AHYPO_015863, AHYPO_004298, AHYPO_005294, AHYPO_010288,
AHYPO_009119, AHYPO_000774, AHYPO_021237, AHYPO_020401, AHYPO_011521, AHYPO_000882, AHYPO_012034, AHYPO_008814, AHYPO_008420, AHYPO_007691, AHYPO_009785, AHYPO_020364, AHYPO_014288, AHYPO_001160, AHYPO_022980, AHYPO_019282, AHYPO_002430, AHYPO_006032, AHYPO_010017, AHYPO_017165, AHYPO_007021, AHYPO_015671, AHYPO_014817, AHYPO_014112, AHYPO_014527,
AHYPO_016276, AHYPO_004212, AHYPO_008212, AHYPO_001772, AHYPO_014956, AHYPO_009748, AHYPO_016519, AHYPO_004279, AHYPO_003224, AHYPO_015401, AHYPO_006551, AHYPO_008674, AHYPO_000756, AHYPO_016099, AHYPO_007563, AHYPO_009815, AHYPO_002380, AHYPO_005580, AHYPO_017686, AHYPO_001907, AHYPO_007986, AHYPO_001903, AHYPO_018032, AHYPO_013145, AHYPO_019145,
AHYPO_004001, AHYPO_021007, AHYPO_020445, AHYPO_011853, AHYPO_017157, AHYPO_020940, AHYPO_002217, AHYPO_010987, AHYPO_010119, AHYPO_000098, AHYPO_021393, AHYPO_013019, AHYPO_006552, AHYPO_012179, AHYPO_001453, AHYPO_011489, AHYPO_007980, AHYPO_009811, AHYPO_001619, AHYPO_001818, AHYPO_012724, AHYPO_002292, AHYPO_004811, AHYPO_007508, AHYPO_009728,
AHYPO_004065, AHYPO_022931, AHYPO_012915, AHYPO_003871, AHYPO_017766, AHYPO_018189, AHYPO_022427, AHYPO_009237, AHYPO_005935, AHYPO_005952, AHYPO_015128, AHYPO_000935, AHYPO_019382, AHYPO_022215, AHYPO_019812, AHYPO_006350, AHYPO_009536, AHYPO_019932, AHYPO_000245, AHYPO_012799, AHYPO_001806, AHYPO_005624, AHYPO_006387, AHYPO_016511, AHYPO_022872,
AHYPO_008499, AHYPO_022758, AHYPO_000192, AHYPO_005836, AHYPO_017707, AHYPO_009550, AHYPO_011883, AHYPO_006501, AHYPO_011153, AHYPO_008581, AHYPO_015514, AHYPO_003308, AHYPO_015674, AHYPO_020054, AHYPO_021455, AHYPO_016036, AHYPO_014254, AHYPO_006656, AHYPO_014057, AHYPO_019636, AHYPO_010123, AHYPO_020307, AHYPO_017125, AHYPO_018090, AHYPO_022628,
AHYPO_007960, AHYPO_019923, AHYPO_006079, AHYPO_007113, AHYPO_010984, AHYPO_020065, AHYPO_022786, AHYPO_021638, AHYPO_017983, AHYPO_016407, AHYPO_005533, AHYPO_007695, AHYPO_015852, AHYPO_017388, AHYPO_008708, AHYPO_003148, AHYPO_001729, AHYPO_019952, AHYPO_020379, AHYPO_018231, AHYPO_011287, AHYPO_002291, AHYPO_011912, AHYPO_010927, AHYPO_019660,
AHYPO_014091, AHYPO_008555, AHYPO_008476, AHYPO_002983, AHYPO_020854, AHYPO_002556, AHYPO_018116, AHYPO_007151, AHYPO_007092, AHYPO_005352, AHYPO_015411, AHYPO_004579, AHYPO_007258, AHYPO_000737, AHYPO_010436, AHYPO_014482, AHYPO_006934, AHYPO_006257, AHYPO_013005, AHYPO_003298, AHYPO_013224, AHYPO_016169, AHYPO_018702, AHYPO_022338, AHYPO_004038,
AHYPO_001147, AHYPO_015786, AHYPO_020091, AHYPO_010111, AHYPO_016182, AHYPO_008560, AHYPO_017186, AHYPO_020979, AHYPO_006158, AHYPO_013918, AHYPO_014316, AHYPO_019630, AHYPO_008461, AHYPO_022326, AHYPO_011849, AHYPO_010304, AHYPO_004667, AHYPO_005858, AHYPO_008794, AHYPO_022579, AHYPO_016833, AHYPO_013469, AHYPO_019371, AHYPO_008774, AHYPO_009687,
AHYPO_014829, AHYPO_002600, AHYPO_011198, AHYPO_009074, AHYPO_007096, AHYPO_009049, AHYPO_009434, AHYPO_018205, AHYPO_012723, AHYPO_012205, AHYPO_014516, AHYPO_010658, AHYPO_015787, AHYPO_017288, AHYPO_010934, AHYPO_014958, AHYPO_000402, AHYPO_015737, AHYPO_000938, AHYPO_017161, AHYPO_000153, AHYPO_021589, AHYPO_009647, AHYPO_016822, AHYPO_000175,
AHYPO_000598, AHYPO_019526, AHYPO_017166, AHYPO_003957, AHYPO_010627, AHYPO_010691, AHYPO_012304, AHYPO_022971, AHYPO_005971, AHYPO_007992, AHYPO_012350, AHYPO_014793, AHYPO_010582, AHYPO_016458, AHYPO_003575, AHYPO_019527, AHYPO_020901, AHYPO_021535, AHYPO_011741, AHYPO_003588, AHYPO_010576, AHYPO_000055, AHYPO_014234, AHYPO_014835, AHYPO_020738,
AHYPO_005153, AHYPO_008707, AHYPO_009218, AHYPO_005369, AHYPO_005355, AHYPO_008394, AHYPO_016122, AHYPO_004115, AHYPO_008614, AHYPO_010419, AHYPO_022833, AHYPO_009694, AHYPO_000964, AHYPO_007933, AHYPO_003384, AHYPO_018263, AHYPO_007668, AHYPO_010029, AHYPO_015404, AHYPO_001899, AHYPO_004137, AHYPO_005201, AHYPO_011091, AHYPO_009245, AHYPO_014209,
AHYPO_004945, AHYPO_001911, AHYPO_012691, AHYPO_014639, AHYPO_007275, AHYPO_005298, AHYPO_015657, AHYPO_011508, AHYPO_008773, AHYPO_015496, AHYPO_001606, AHYPO_018476, AHYPO_003799, AHYPO_010560, AHYPO_004568, AHYPO_022008, AHYPO_021296, AHYPO_005119, AHYPO_013751, AHYPO_019616, AHYPO_010765, AHYPO_003722, AHYPO_014980, AHYPO_006168, AHYPO_019658,
AHYPO_013490, AHYPO_013956, AHYPO_018841, AHYPO_022629, AHYPO_008554, AHYPO_007097, AHYPO_007845, AHYPO_021361, AHYPO_002807, AHYPO_022935, AHYPO_010224, AHYPO_006432, AHYPO_002482, AHYPO_012014, AHYPO_009087, AHYPO_003409, AHYPO_010144, AHYPO_018597, AHYPO_006853, AHYPO_009882, AHYPO_019705, AHYPO_004084, AHYPO_001339, AHYPO_015284, AHYPO_018840,
AHYPO_003506, AHYPO_005013, AHYPO_019995, AHYPO_021349, AHYPO_002263, AHYPO_012743, AHYPO_000526, AHYPO_006092, AHYPO_000628, AHYPO_009820, AHYPO_015144, AHYPO_004470, AHYPO_002879, AHYPO_001588, AHYPO_004288, AHYPO_006946, AHYPO_022796, AHYPO_007614, AHYPO_016893, AHYPO_008066, AHYPO_012537, AHYPO_011163, AHYPO_000605, AHYPO_020192, AHYPO_016457,
AHYPO_015921, AHYPO_017347, AHYPO_015169, AHYPO_015494, AHYPO_001226, AHYPO_002417, AHYPO_012583, AHYPO_004687, AHYPO_006997, AHYPO_008430, AHYPO_011795, AHYPO_003524, AHYPO_015288, AHYPO_022922, AHYPO_011499, AHYPO_020816, AHYPO_021026

Regulon: AHYPO_013712 targets
